# Phagosome - Chenopodium quinoa (quinoa)
KEGG pathway cqi04145
Organism: Chenopodium quinoa (quinoa) (Eukaryotes > Plants > Eudicots > Goosefoot family)
Projected from a reference pathway through KEGG orthologs, so not all of it need apply to this organism.
Only part of this genome's gene assignments is listed here.
Class: Cellular Processes > Transport and catabolism

Phagocytosis is the process of taking in relatively large particles by a cell, and is a central mechanism in the tissue remodeling, inflammation, and defense against infectious agents. A phagosome is formed when the specific receptors on the phagocyte surface recognize ligands on the particle surface. After formation, nascent phagosomes progressively acquire digestive characteristics. This maturation of phagosomes involves regulated interaction with the other membrane organelles, including recycling endosomes, late endosomes and lysosomes. The fusion of phagosomes and lysosomes releases toxic products that kill most bacteria and degrade them into fragments. However, some bacteria have strategies to escape the bactericidal mechanisms associated with phagocytosis and survive within host phagocytes.

Interactions and regulation (reference wiring, genes placed by orthology):
  Key: -> activation, -| inhibition, => induced expression, =| repressed expression, --- binding, -+- dissociation, ..> indirect effect, -/- lost interaction, ... state change.
  110691021 [RAB7A] group (110691021 [RAB7A], 110692658 [RAB7A], 110698480 [RAB7A], 110705625 [RAB7A]) --- the complex of 110682905 [TUBA] group (110682905 [TUBA], 110686159 [TUBA], 110689165 [TUBA], 110700563 [TUBA], 110704793 [TUBA], 110722213 [TUBA], 110722352 [TUBA], 110726488 [TUBA]) + 110683389 [TUBB] group (110683389 [TUBB], 110686434 [TUBB], 110688336 [TUBB], 110701002 [TUBB], 110702434 [TUBB], 110702455 [TUBB], 110710654 [TUBB], 110711758 [TUBB], 110719453 [TUBB], 110719520 [TUBB], 110733409 [TUBB], 110736327 [TUBB])
  110682905 [TUBA] group --- 110683389 [TUBB] group

Genes:
  110714014: putative 1-phosphatidylinositol-3-phosphate 5-kinase FAB1D [K00921; EC 2.7.1.150]
  110721846: 1-phosphatidylinositol-3-phosphate 5-kinase FAB1B-like isoform X1 [K00921; EC 2.7.1.150]
  110697657: cathepsin L [K01365; EC 3.4.22.15]
  110687943: dynamin-2B-like [K01528; EC 3.6.5.5]
  110701047: V-type proton ATPase subunit H-like [K02144]
  110736379: V-type proton ATPase subunit H-like isoform X1 [K02144]
  110699516: V-type proton ATPase catalytic subunit A-like [K02145; EC 7.1.2.2]
  110697072: V-type proton ATPase subunit C-like [K02148]
  110729675: V-type proton ATPase subunit C-like [K02148]
  110715352: V-type proton ATPase subunit D-like [K02149]
  110729855: V-type proton ATPase subunit G 1-like [K02152]
  110723947: V-type proton ATPase subunit e2 [K02153]
  110705189: V-type proton ATPase 16 kDa proteolipid subunit [K02155]
  110709862: V-type proton ATPase 16 kDa proteolipid subunit [K02155]
  110732189: V-type proton ATPase subunit c''2 [K03661]
  110686691: rac-like GTP-binding protein 3 [K04392]
  110694738: rac-like GTP-binding protein RHO1 [K04392]
  110720579: rac-like GTP-binding protein 5 [K04392]
  110721125: rac-like GTP-binding protein 5 [K04392]
  110724424: rac-like GTP-binding protein RHO1 [K04392]
  110730525: rac-like GTP-binding protein RAC9 isoform X1 [K04392]
  110682905: tubulin alpha-3 chain [K07374]
  110686159: tubulin alpha-1 chain [K07374]
  110689165: tubulin alpha-3 chain-like [K07374]
  110700563: tubulin alpha-2 chain-like [K07374]
  110704793: tubulin alpha-3 chain-like [K07374]
  110722213: tubulin alpha chain-like [K07374]
  110722352: tubulin alpha-1 chain [K07374]
  110726488: tubulin alpha-2 chain-like [K07374]
  110683389: tubulin beta-2 chain-like [K07375]
  110686434: tubulin beta chain-like [K07375]
  110688336: tubulin beta-2 chain-like [K07375]
  110701002: tubulin beta-5 chain-like [K07375]
  110702434: tubulin beta-3 chain-like [K07375]
  110702455: tubulin beta-8 chain-like [K07375]
  110710654: tubulin beta-6 chain-like isoform X1 [K07375]
  110711758: tubulin beta-6 chain [K07375]
  110719453: tubulin beta-9 chain [K07375]
  110719520: tubulin beta-3 chain-like [K07375]
  110733409: tubulin beta chain-like [K07375]
  110736327: tubulin beta-5 chain-like [K07375]
  110694018: ras-related protein RABF1-like isoform X1 [K07887]
  110711124: ras-related protein RHN1-like [K07887]
  110691021: ras-related protein Rab7A-like [K07897; EC 3.6.5.2]
  110692658: ras-related protein Rab7-like [K07897; EC 3.6.5.2]
  110698480: ras-related protein Rab7 [K07897; EC 3.6.5.2]
  110705625: ras-related protein RABG3d [K07897; EC 3.6.5.2]
  110698518: calnexin homolog [K08054]
  110701071: calreticulin-3-like [K08057]
  110736400: calreticulin-3-like [K08057]
  110684376: ubiquitin-like protein ATG12B [K08336]
  110715052: ubiquitin-like modifier-activating enzyme atg7 [K08337]
  110730574: ubiquitin-like modifier-activating enzyme atg7 [K08337]
  110687378: autophagy-related protein 8C-like [K08341]
  110704637: autophagy-related protein 8f [K08341]
  110720947: autophagy-related protein 8C [K08341]
  110723851: autophagy-related protein 8C-like [K08341]
  110731326: autophagy-related protein 8C-like [K08341]
  110732768: autophagy-related protein 8f [K08341]
  110732959: autophagy-related protein 8i-like [K08341]
  110734219: autophagy-related protein 8i-like [K08341]
  110689315: autophagy-related protein 3-like [K08343]
  110717917: autophagy-related protein 3 [K08343]
  110723247: vesicle-associated membrane protein 724-like [K08515]
  110726170: vesicle-associated membrane protein 727-like [K08515]
  110683130: 25.3 kDa vesicle transport protein-like [K08517]
  110697069: 25.3 kDa vesicle transport protein-like [K08517]
  110694400: dynein light chain LC6, flagellar outer arm-like [K10418]
  110703372: dynein light chain 1, cytoplasmic-like [K10418]
  110707907: uncharacterized protein LOC110707907 [K10418]
  110729155: uncharacterized protein LOC110729155 [K10418]
  110687866: autophagy-related protein 16-like [K17890]
  110716436: vacuolar protein sorting-associated protein 18 homolog [K20181]
  110685791: vam6/Vps39-like protein isoform X1 [K20183]
  110719114: vacuolar protein sorting-associated protein 41 homolog isoform X1 [K20184]
  110711776: voltage-gated hydrogen channel 1 [K22644]
